Agmatine biosynthesis in Mikania micrantha

Class: Amine and polyamine biosynthesis. Proteins placed by automatic annotation (unreviewed entries).

Sub-pathway: agmatine from L-arginine
Step 1 of 1: arginine decarboxylase (EC 4.1.1.19). Genes: E3N88_02102 (A0A5N6Q4I6)
  L-arginine + H(+) = agmatine + CO2 [RHEA:17641]
